D-Alanine metabolism in Mycobacterium heraklionense
Subsystem of 512402.5 (emmamglass/ProbioticsAndWomensHealth), a genome-scale metabolic model of Mycobacterium heraklionense. It holds 3 reactions and 4 genes.
The model file names no subsystems; reactions are grouped by the subsystem or pathway that their identifiers have in BiGG, VMH, KEGG or MetaCyc, so a group may be only a fragment of its pathway.
The model names genes by KEGG entries, such as mmin:MMIN_09370. These are probably homologs, not this organism's own genes.

1. ALAR (rxn38030_c), EC 5.1.1.1
   L-Alanine <-> D-Alanine  (cytosol)
   Genes: mmin:MMIN_09370 or cbq:AL705_02610

2. ALAALAr (rxn38070_c), EC 6.3.2.4
   ATP + 2 D-Alanine -> ADP + Phosphate + H+ + Ala-Ala  (cytosol)
   Genes: mmin:MMIN_03830

3. D-Alanine:poly(ribitol phosphate) ligase (AMP-forming) (rxn06227_c), EC 6.1.1.13
   (Ribitol phosphate)n + ATP + D-Alanine <-> O-D-Alanyl-poly(ribitol phosphate) + PPi + AMP + H+  (cytosol)
   Genes: mcab:HXZ27_18765

Genes: mmin:MMIN_09370, cbq:AL705_02610, mmin:MMIN_03830, mcab:HXZ27_18765